Flavobacterium columnare F9R66
==============================

Carbohydrate-active enzymes of this genome, by CAZy family (locus or protein name [GenBank protein]).
Taxonomy ID: 996
Lineage: cellular organisms; Bacteria; Pseudomonadati; FCB group; Bacteroidota/Chlorobiota group; Bacteroidota; Flavobacteriia; Flavobacteriales; Flavobacteriaceae; Flavobacterium
Glycoside Hydrolases (GH) in 17 proteins; GlycosylTransferases (GT) in 52 proteins; Polysaccharide Lyases (PL) in 3 proteins; Carbohydrate Esterases (CE) in 4 proteins; Carbohydrate-Binding Modules (CBM) in 7 proteins

GH3 (1): HUE34_05975 [QOG70571.1]
GH5 (1): HUE34_08850 [QOG71074.1]
GH13 (1): HUE34_11410 [QOG71533.1]
GH19 (1): HUE34_14270 [QOG72045.1]
GH23 (1): HUE34_00230 [QOG69530.1]
GH23+CBM50+CBM50+CBM50+CBM50 (1): HUE34_09290 [QOG71154.1]
GH25 (1): HUE34_13475 [QOG71914.1]
GH73 (2): HUE34_01710 [QOG69805.1]; HUE34_03720 [QOG70154.1]
GH73+CBM50 (1): HUE34_14135 [QOG72019.1]
GH104 (2): HUE34_11355 [QOG71522.1]; HUE34_11365 [QOG71524.1]
GH163 (1): HUE34_11710 [QOG71588.1]
GH166 (1): HUE34_12405 [QOG71715.1]
GH171 (1): HUE34_06745 [QOG72157.1]
GH191 (1): HUE34_04685 [QOG70328.1]
GHnc (1): HUE34_08995 [QOG71103.1]
GT2 (24): HUE34_04815 [QOG70353.1]; HUE34_04810 [QOG70352.1]; HUE34_07655 [QOG70855.1]; HUE34_13425 [QOG71905.1]; HUE34_05910 [QOG70559.1]; HUE34_04715 [QOG70334.1]; HUE34_11700 [QOG71586.1]; HUE34_13260 [QOG71873.1]; HUE34_01430 [QOG69752.1]; HUE34_13940 [QOG71981.1]; HUE34_10625 [QOG71394.1]; HUE34_04830 [QOG70356.1]; HUE34_03245 [QOG70061.1]; HUE34_00190 [QOG69522.1]; HUE34_03240 [QOG70060.1]; HUE34_13345 [QOG71889.1]; HUE34_13380 [QOG71896.1]; HUE34_13250 [QOG71871.1]; HUE34_08655 [QOG71041.1]; HUE34_13420 [QOG71904.1]; HUE34_08865 [QOG71077.1]; HUE34_01420 [QOG69750.1]; HUE34_12230 [QOG71682.1]; HUE34_01085 [QOG69687.1]
GT4 (9): HUE34_13430 [QOG71906.1]; HUE34_13265 [QOG71874.1]; HUE34_12395 (PelF) [QOG72200.1]; HUE34_13440 [QOG71908.1]; HUE34_01435 [QOG69753.1]; HUE34_05970 (BshA) [QOG70570.1]; HUE34_13415 [QOG71903.1]; HUE34_13450 [QOG71910.1]; HUE34_13370 [QOG71894.1]
GT5 (1): HUE34_07700 (fragment) [QOG70864.1]
GT9 (1): HUE34_08615 [QOG71036.1]
GT19 (1): HUE34_11485 (LpxB) [QOG71546.1]
GT28 (1): HUE34_11880 (MurG) [QOG71618.1]
GT30 (1): HUE34_06980 [QOG70730.1]
GT51 (4): HUE34_12580 (PbpC) [QOG71740.1]; HUE34_08895 [QOG71083.1]; HUE34_07735 [QOG70871.1]; HUE34_09440 (MtgA) [QOG71181.1]
GT119 (2): HUE34_11545 [QOG71557.1]; HUE34_11875 [QOG71617.1]
GTnc (8): HUE34_08470 [QOG71009.1]; HUE34_13375 [QOG71895.1]; HUE34_13360 [QOG71892.1]; HUE34_00865 [QOG69643.1]; HUE34_08845 [QOG71073.1]; HUE34_04825 [QOG70355.1]; HUE34_01980 [QOG69851.1]; HUE34_05590 [QOG70499.1]
PL8 (1): HUE34_08680 [QOG71046.1]
PL9 (1): HUE34_12435 [QOG71720.1]
PLnc (1): HUE34_00495 (fragment) [QOG69576.1]
CE4 (2): HUE34_07030 [QOG70737.1]; HUE34_12200 [QOG71677.1]
CE11 (1): HUE34_01785 [QOG69817.1]
CE14 (1): HUE34_03130 (Bshb1) [QOG70044.1]
CBM32 (2): HUE34_12710 [QOG71766.1]; HUE34_08605 [QOG71034.1]
CBM50+CBM50+CBM50 (1): HUE34_14540 [QOG72093.1]
CBM50+CBM50+CBM50+CBM50 (2): HUE34_04875 [QOG70365.1]; HUE34_04870 [QOG70364.1]